Hivep1
Organism: Mus musculus (translated from human by orthology)
Identifier: A0A1Y7VJI1

Regulation collected from pathway and interaction resources:
- Mapk14 (Mitogen-activated protein kinase 14) acts on Hivep1 [ELM, NetworKIN, SPIKE; PMID 26538579, 17570479, 20936779]
- Signalling regulators without a cited paper, each acts on Hivep1: Chek1 [HPRD, PhosphoSite, iPTMnet]
- Ar (Androgen receptor) regulates transcription of Hivep1 [HTRIdb; PMID 20610535]
- Foxp3 (Forkhead box protein P3) regulates transcription of Hivep1 [HTRIdb; PMID 20554955]
- Transcription factors without a cited paper, each regulates transcription of Hivep1: E2f1 [PAZAR, RegNetwork, TRED, DoRothEA confidence A]
- Binding partners, no direction known: Aptx [HPRD, SPIKE; PMID 16713569]; Atxn1 [HPRD, IntAct, Lit-BM-17, SPIKE; PMID 16713569, 23414517]; Emg1 [HPRD, SPIKE; PMID 16169070, 17145710]; Rab1a [HPRD, SPIKE; PMID 16169070, 16713569]; Smad3 [HPRD, Lit-BM-17, SPIKE; PMID 15231748, 21988832, 16713569]